# Ubiquitin mediated proteolysis - Tetranychus urticae (two-spotted spider mite)
KEGG pathway tut04120
Organism: Tetranychus urticae (two-spotted spider mite) (Eukaryotes > Animals > other Arthropods > Chelicerates)
Genes are placed on KEGG's reference pathway by orthology. The organism may not use every step.
Class: Genetic Information Processing > Folding, sorting and degradation

Genes
- 107371855: ubiquitin-60S ribosomal protein L40 [K02927]
- RpS27A (107366240): ubiquitin-40S ribosomal protein S27a [K02977]
- Uba1 (107364379): ubiquitin-like modifier-activating enzyme 1 [K03178; EC 6.2.1.45]
- Aos1 (107366175): LOW QUALITY PROTEIN: SUMO-activating enzyme subunit 1-like [K10684; EC 6.2.1.45]
- Uba2 (107367826): SUMO-activating enzyme subunit 2 [K10685; EC 6.2.1.45]
- Uba3 (107361193): NEDD8-activating enzyme E1 catalytic subunit [K10686; EC 6.2.1.64]
- Ubc6 (107368785): ubiquitin-conjugating enzyme E2 A [K10573; EC 2.3.2.23]
- vih (107365481): probable ubiquitin-conjugating enzyme E2 C [K06688; EC 2.3.2.23]
- 107364189: ubiquitin-conjugating enzyme E2-17 kDa [K06689; EC 2.3.2.23]
- 107362277: ubiquitin-conjugating enzyme E2-17 kDa [K06689; EC 2.3.2.23]
- 107362349: ubiquitin-conjugating enzyme E2 D4-like [K06689; EC 2.3.2.23]
- 107363844: ubiquitin-conjugating enzyme E2-17 kDa [K06689; EC 2.3.2.23]
- 107367197: ubiquitin-conjugating enzyme E2-17 kDa [K06689; EC 2.3.2.23]
- Ubc2 (107361755): ubiquitin-conjugating enzyme E2-24 kDa [K20217; EC 2.3.2.23]
- Ube2g1 (107372303): ubiquitin-conjugating enzyme E2 G1 [K10575; EC 2.3.2.23]
- Ubc7 (107360445): ubiquitin-conjugating enzyme E2 G2 [K04555; EC 2.3.2.23]
- 107360443: ubiquitin-conjugating enzyme E2 G2-like [K04555; EC 2.3.2.23]
- UbcE2H (107364217): ubiquitin-conjugating enzyme E2 H isoform X2 [K10576; EC 2.3.2.23]
- lwr (107365129): SUMO-conjugating enzyme UBC9-B [K10577]
- 107362377: ubiquitin-conjugating enzyme E2 J1 [K10578; EC 2.3.2.23]
- 107363758: ubiquitin-conjugating enzyme E2 J2 [K04554; EC 2.3.2.23]
- 107366471: ubiquitin-conjugating enzyme E2-22 kDa [K04649; EC 2.3.2.23]
- 107366191: ubiquitin-conjugating enzyme E2-22 kDa [K04649; EC 2.3.2.23]
- Ubc10 (107359655): ubiquitin-conjugating enzyme E2 L3 [K04552; EC 2.3.2.23]
- 107369358: NEDD8-conjugating enzyme Ubc12 [K10579; EC 2.3.2.34]
- UbcE2M (107370615): NEDD8-conjugating enzyme Ubc12 [K10579; EC 2.3.2.34]
- 107371357: ubiquitin-conjugating enzyme E2 N [K10580; EC 2.3.2.23]
- 107361830: ubiquitin-conjugating enzyme E2 Q2 isoform X2 [K10582; EC 2.3.2.23]
- 107359801: ubiquitin-conjugating enzyme E2 R2 [K02207; EC 2.3.2.23]
- 107364294: ubiquitin-conjugating enzyme E2 S [K10583; EC 2.3.2.23]
- 107366439: ubiquitin-conjugating enzyme E2 W isoform X1 [K10688; EC 2.3.2.23, 2.3.2.25]
- 107361777: ubiquitin-protein ligase E3B [K10588; EC 2.3.2.26]
- 107360452: ubiquitin-protein ligase E3C [K10589; EC 2.3.2.26]
- 107365964: E3 ubiquitin-protein ligase SMURF2 [K04678; EC 2.3.2.26]
- 107369171: E3 ubiquitin-protein ligase SMURF2-like [K04678; EC 2.3.2.26]
- 107363097: NEDD4-like E3 ubiquitin-protein ligase WWP1 [K05633; EC 2.3.2.26]
- 107370762: E3 ubiquitin-protein ligase TRIP12 [K10590; EC 2.3.2.26]
- 107370761: LOW QUALITY PROTEIN: E3 ubiquitin-protein ligase TRIP12-like [K10590; EC 2.3.2.26]
- HUWE1 (107365454): E3 ubiquitin-protein ligase HUWE1 isoform X1 [K10592; EC 2.3.2.26]
- hyd (107365214): E3 ubiquitin-protein ligase UBR5 [K10593; EC 2.3.2.26]
- Herc4 (107364700): probable E3 ubiquitin-protein ligase HERC3 [K10615; EC 2.3.2.26]
- Ube4B (107364295): ubiquitin conjugation factor E4 B isoform X1 [K10597; EC 2.3.2.27]
- Fkbp14 (107359374): E3 ubiquitin-protein ligase CHIP [K09561; EC 2.3.2.27]
- 107366760: peptidyl-prolyl cis-trans isomerase-like 2 [K10598; EC 5.2.1.8]
- Prp19 (107359507): pre-mRNA-processing factor 19 [K10599; EC 2.3.2.27]
- 107372111: RING finger protein 37 [K10600; EC 2.3.2.27]
- Cbl (107370090): E3 ubiquitin-protein ligase CBL isoform X1 [K04707; EC 2.3.2.27]
- park (107362791): E3 ubiquitin-protein ligase parkin [K04556; EC 2.3.2.31]
- 107361533: baculoviral IAP repeat-containing protein 7-A-like [K16061]
- 107360871: protein bir1 [K16061]
- 107371942: baculoviral IAP repeat-containing protein 8-like [K16061]
- 107366642: death-associated inhibitor of apoptosis 2-like [K16061]
- 107371955: death-associated inhibitor of apoptosis 1-like [K16061]
- 107371956: death-associated inhibitor of apoptosis 1-like [K16061]
- 112539779: E3 ubiquitin-protein ligase XIAP-like [K16061]
- 112538801: death-associated inhibitor of apoptosis 2-like [K16061]
- 107363146: E3 SUMO-protein ligase PIAS2 [K04706; EC 2.3.2.-]
- 107371310: E3 SUMO-protein ligase PIAS2 isoform X1 [K16064; EC 2.3.2.-]
- sip3 (107363739): E3 ubiquitin-protein ligase synoviolin B [K10601; EC 2.3.2.27]
- Roc1a (107362230): E3 ubiquitin-protein ligase RBX1 [K03868; EC 2.3.2.32]
- Cul1 (107366218): cullin-1 [K03347]
- SkpA (107361622): S-phase kinase-associated protein 1 [K03094]
- 107359583: uncharacterized protein LOC107359583 [K03362]
- 107368254: F-box/WD repeat-containing protein 7 [K10260]
- Cul2 (107364997): cullin-2 [K03870]
- 107360523: elongin-C [K03872]
- 107360631: elongin-C [K03872]
- EloB (107360568): elongin-B-like [K03873]
- Cul3 (107365209): cullin-3 [K03869]
- Cul4 (107363745): cullin-4B [K10609]
- pic (107363579): DNA damage-binding protein 1 [K10610]
- 107359138: DNA damage-binding protein 2 [K10140]
- 107364300: DNA excision repair protein ERCC-8 [K10570]
- abo (107371786): DET1 homolog [K10571]
- Cul5 (107360797): cullin-5 [K10612]
- lmgA (107359664): anaphase-promoting complex subunit 11 [K03358]
- mr (107371481): anaphase-promoting complex subunit 2-like [K03349]
- fzy (107367664): cell division cycle protein 20 homolog isoform X1 [K03363]
- fzr (107361257): fizzy-related protein homolog [K03364]
- shtd (107368751): anaphase-promoting complex subunit 1 [K03348]
- 107365194: cell division cycle protein 27 homolog [K03350]
- APC4 (107363696): anaphase-promoting complex subunit 4 isoform X1 [K03351]
- ida (107362589): anaphase-promoting complex subunit 5 [K03352]
- Cdc16 (107371467): cell division cycle protein 16 homolog [K03353]
- 107371030: cell division cycle protein 23 homolog [K03355]
- APC10 (107369620): anaphase-promoting complex subunit 10-like [K03357]
- 107367198: anaphase-promoting complex subunit 15 [K25228]
